Menaquinone biosynthesis in Lactiplantibacillus plantarum WCFS1

Class: Quinol/quinone metabolism. Proteins placed by automatic annotation (unreviewed entries).

Other members. Genes: lp_1135 (F9UMT9), lp_1715 (F9UP75)
